UDP-alpha-D-xylose biosynthesis in Callipepla squamata

Class: Nucleotide-sugar biosynthesis. Proteins placed by automatic annotation (unreviewed entries).

Sub-pathway: UDP-alpha-D-xylose from UDP-alpha-D-glucuronate
Step 1 of 1: UDP-glucuronate decarboxylase (EC 4.1.1.35). Genes: ASZ78_008216 (A0A226NG77)
  UDP-alpha-D-glucuronate + H(+) = UDP-alpha-D-xylose + CO2 [RHEA:23916]
